MapMan bin: Redox homeostasis > thiol-based redox regulation > methionine sulfoxide reductase activities
Species: Oryza sativa ssp. indica
Database: MapMan bin assignment (PLAZA 5.0)
Identifier: 10.4.4
Parent bin: Redox homeostasis > thiol-based redox regulation
Child terms with annotated genes: Redox homeostasis > thiol-based redox regulation > methionine sulfoxide reductase activities > methionine S-enantiomer sulfoxide reductase (MsrA) (4); Redox homeostasis > thiol-based redox regulation > methionine sulfoxide reductase activities > methionine R-enantiomer sulfoxide reductase (MsrB) (3)

Redox homeostasis > thiol-based redox regulation > methionine sulfoxide reductase activities > methionine S-enantiomer sulfoxide reductase (MsrA) (4):
OsR498G1019206300.01, OsR498G0611595200.01, OsR498G0408777400.01, OsR498G0408777000.01

Redox homeostasis > thiol-based redox regulation > methionine sulfoxide reductase activities > methionine R-enantiomer sulfoxide reductase (MsrB) (3):
- OsR498G0305991100.01
- OsR498G0510804500.01
- OsR498G0612389500.01
